tRNA modification in Sulfuricella denitrificans skB26

Genome GCF_000297055.2 (Betaproteobacteria); 40 of 67 orthologous groups present.

- DusA, tRNA-dihydrouridine synthase (COG0042; EC 1.3.1.91): SCD_RS00205 (WP_009207166.1, 333 aa), SCD_RS10585 (WP_009205144.1, 316 aa)
  (1) 5,6-dihydrouridine(20) in tRNA + NADP(+) = uridine(20) in tRNA + NADPH + H(+). (2) 5,6-dihydrouridine(20) in tRNA + NAD(+) = uridine(20) in tRNA + NADH + H(+)
- MiaA, tRNA A37 N6-isopentenylltransferase MiaA (COG0324; EC 2.5.1.75): SCD_RS09395 (WP_009204903.1, 300 aa)
  adenosine(37) in tRNA + dimethylallyl diphosphate = N(6)-dimethylallyladenosine(37) in tRNA + diphosphate
- MiaB, tRNA A37 methylthiotransferase MiaB (COG0621; EC 2.8.4.3): SCD_RS01190 (WP_009206965.1, 441 aa), SCD_RS09110 (WP_009204843.1, 438 aa), SCD_RS12815 (WP_009207648.1, 443 aa)
  N(6)-dimethylallyladenosine(37) in tRNA + (sulfur carrier)-SH + AH2 + 2 S-adenosyl-L-methionine = 2-methylsulfanyl-N(6)-dimethylallyladenosine(37) in tRNA + (sulfur carrier)-H + 5'-deoxyadenosine + L-methionine + A + S-adenosyl-L-homocysteine + 2 H(+)
- TsaB, tRNA A37 threonylcarbamoyladenosine modification protein TsaB (COG1214): SCD_RS07900 (WP_009205626.1, 223 aa)
- TsaC, tRNA A37 threonylcarbamoyladenosine synthetase subunit TsaC/SUA5/YrdC (COG0009; EC 2.7.7.87): SCD_RS00185 (WP_009207170.1, 185 aa), SCD_RS07310 (WP_009205746.1, 210 aa)
  L-threonine + hydrogencarbonate + ATP = L-threonylcarbamoyladenylate + diphosphate + H2O
- TsaD, tRNA A37 threonylcarbamoyltransferase TsaD (COG0533; EC 2.3.1.234): SCD_RS12115 (WP_009205452.1, 339 aa)
  L-threonylcarbamoyladenylate + adenosine(37) in tRNA = N(6)-L-threonylcarbamoyladenosine(37) in tRNA + AMP + H(+)
- TsaE, tRNA A37 threonylcarbamoyladenosine biosynthesis protein TsaE (COG0802): SCD_RS09425 (WP_023506931.1, 161 aa)
- TcdA, tRNA A37 threonylcarbamoyladenosine dehydratase (COG1179): SCD_RS02680 (WP_009206665.1, 253 aa)
- TrmB, tRNA G46 N7-methylase TrmB (COG0220; EC 2.1.1.33): SCD_RS02630 (WP_021035759.1, 230 aa)
  guanosine(46) in tRNA + S-adenosyl-L-methionine = N(7)-methylguanosine(46) in tRNA + S-adenosyl-L-homocysteine
- TrmD, tRNA G37 N-methylase TrmD (COG0336; EC 2.1.1.228): SCD_RS12155 (WP_009205461.1, 256 aa)
  guanosine(37) in tRNA + S-adenosyl-L-methionine = N(1)-methylguanosine(37) in tRNA + S-adenosyl-L-homocysteine + H(+)
- MnmA, tRNA U34 2-thiouridine synthase MnmA/TrmU, contains the PP-loop ATPase domain (COG0482; EC 2.8.1.13): SCD_RS03900 (WP_021035772.1, 355 aa)
  S-sulfanyl-L-cysteinyl-[protein] + uridine(34) in tRNA + AH2 + ATP = 2-thiouridine(34) in tRNA + L-cysteinyl-[protein] + A + AMP + diphosphate + H(+)
- MnmE, tRNA U34 5-carboxymethylaminomethyl modifying GTPase MnmE/TrmE (COG0486): SCD_RS15010 (WP_009207206.1, 446 aa)
- MnmG, tRNA U34 5-carboxymethylaminomethyl modifying enzyme MnmG/GidA (COG0445): SCD_RS15005 (WP_009207207.1, 632 aa)
- PcnB, tRNA nucleotidyltransferase/poly(A) polymerase (COG0617; EC 2.7.7.72): SCD_RS01975 (WP_009206807.1, 406 aa), SCD_RS10985 (WP_009205225.1, 457 aa)
  a tRNA precursor + 2 CTP + ATP = a tRNA with a 3' CCA end + 3 diphosphate
- QueA, S-adenosylmethionine:tRNA-ribosyltransferase-isomerase (queuine synthetase) (COG0809; EC 2.4.99.17): SCD_RS10945 (WP_009205218.1, 342 aa)
  7-aminomethyl-7-carbaguanosine(34) in tRNA + S-adenosyl-L-methionine = epoxyqueuosine(34) in tRNA + adenine + L-methionine + 2 H(+)
- QueC, 7-cyano-7-deazaguanine synthase (queuosine biosynthesis) (COG0603; EC 6.3.4.20): SCD_RS03885 (WP_041673313.1, 228 aa)
  7-carboxy-7-carbaguanine + NH4(+) + 2 ATP = 7-cyano-7-carbaguanine + 2 AMP + 2 diphosphate + 2 H(+)
- QueD, 6-pyruvoyl-tetrahydropterin synthase (COG0720; EC 4.1.2.50): SCD_RS05245 (WP_041673338.1, 148 aa)
  7,8-dihydroneopterin 3'-triphosphate + H2O = 6-carboxy-5,6,7,8-tetrahydropterin + triphosphate + acetaldehyde + 2 H(+)
- QueE, 7-carboxy-7-deazaguanine synthase NrdG/QueE (COG0602; EC:4.3.99.3): SCD_RS03380 (WP_009206531.1, 222 aa)
  6-carboxy-5,6,7,8-tetrahydropterin + H(+) = 7-carboxy-7-carbaguanine + NH4(+)
- QueFC, NADPH-dependent 7-cyano-7-deazaguanine reductase QueF, C-terminal domain (COG0780; EC 1.7.1.13): SCD_RS08270 (WP_009205551.1, 139 aa)
  7-aminomethyl-7-carbaguanine + 2 NADP(+) = 7-cyano-7-carbaguanine + 2 NADPH + 3 H(+)
- QueG, Epoxyqueuosine reductase QueG (queuosine biosynthesis) (COG1600; EC 1.17.99.6): SCD_RS09430 (WP_009204910.1, 362 aa)
  epoxyqueuosine(34) in tRNA + AH2 = queuosine(34) in tRNA + A + H2O
- SelU, tRNA 2-selenouridine synthase SelU, contains rhodanese domain (COG2603; EC 2.5.1.-): SCD_RS07825 (WP_009205641.1, 360 aa)
- SpoU, tRNA G18 (ribose-2'-O)-methylase SpoU (COG0566; EC 2.1.1.34): SCD_RS07990 (WP_041673397.1, 256 aa), SCD_RS08875 (WP_009204797.1, 245 aa)
  guanosine(18) in tRNA + S-adenosyl-L-methionine = 2'-O-methylguanosine(18) in tRNA + S-adenosyl-L-homocysteine + H(+)
- TadA, tRNA(Arg) A34 adenosine deaminase TadA (COG0590; EC 3.5.4.33): SCD_RS06365 (WP_041673356.1, 160 aa)
  adenosine(34) in tRNA + H2O + H(+) = inosine(34) in tRNA + NH4(+)
- RluF, tRNA(Tyr)-35 pseudouridylate synthase RluF (COG1187): SCD_RS03420 (WP_009206523.1, 180 aa), SCD_RS07340 (WP_009205739.1, 366 aa), SCD_RS10170 (WP_009205063.1, 252 aa), SCD_RS11260 (WP_009205279.1, 240 aa), SCD_RS12950 (WP_009207622.1, 238 aa)
- Tgt, Queuine/archaeosine tRNA-ribosyltransferase (COG0343; EC 2.4.2.29): SCD_RS10930 (WP_009205215.1, 367 aa)
  7-aminomethyl-7-carbaguanine + guanosine(34) in tRNA = 7-aminomethyl-7-carbaguanosine(34) in tRNA + guanine
- TilS, tRNA(Ile)-lysidine synthase TilS/MesJ or tRNA-C32 2-thiocytidine synthase TtcA (COG0037; EC 6.3.4.19;EC 2.8.1.-): SCD_RS02050 (WP_009206791.1, 261 aa), SCD_RS09010 (WP_009204822.1, 469 aa), SCD_RS14325 (WP_009207344.1, 408 aa)
  cytidine(34) in tRNA(Ile2) + L-lysine + ATP = lysidine(34) in tRNA(Ile2) + AMP + diphosphate + H(+)
- Trm4, tRNA-C34 or C48 C5-methylase Trm4/Trm9 (COG0144; EC:2.1.1.229;EC 2.1.1.-): SCD_RS00060 (WP_009207194.1, 423 aa), SCD_RS11675 (WP_009205366.1, 419 aa)
  5-(carboxymethyl)uridine(34) in tRNA + S-adenosyl-L-methionine = 5-(2-methoxy-2-oxoethyl)uridine(34) in tRNA + S-adenosyl-L-homocysteine
- Trm7, tRNA-C32/G34 (ribose-2'-O)-methylase Trm7 (COG0293; EC 2.1.1.205): SCD_RS04590 (WP_009206288.1, 208 aa)
  cytidine(32)/guanosine(34) in tRNA + 2 S-adenosyl-L-methionine = 2'-O-methylcytidine(32)/2'-O-methylguanosine(34) in tRNA + 2 S-adenosyl-L-homocysteine + 2 H(+)
- TrmA, tRNA/tmRNA/rRNA uracil-C5-methylase, TrmA/RlmC/RlmD family (COG2265; EC 2.1.1.35;EC 2.1.1.189;EC 2.1.1.190): SCD_RS05200 (WP_009206161.1, 429 aa)
  uridine(54) in tRNA + S-adenosyl-L-methionine = 5-methyluridine(54) in tRNA + S-adenosyl-L-homocysteine + H(+); uridine(747) in 23S rRNA + S-adenosyl-L-methionine = 5-methyluridine(747) in 23S rRNA + S-adenosyl-L-homocysteine + H(+); uridine(1939) in 23S rRNA + S-adenosyl-L-methionine = 5-methyluridine(1939) in 23S rRNA + S-adenosyl-L-homocysteine + H(+)
- TrmJ, tRNA-C32,U32 (ribose-2'-O)-methylase TrmJ or a related methyltransferase (COG0565; EC 2.1.1.200): SCD_RS06205 (WP_009205966.1, 248 aa)
  (1) cytidine(32) in tRNA + S-adenosyl-L-methionine = 2'-O-methylcytidine(32) in tRNA + S-adenosyl-L-homocysteine + H(+). (2) uridine(32) in tRNA + S-adenosyl-L-methionine = 2'-O-methyluridine(32) in tRNA + S-adenosyl-L-homocysteine + H(+)
- Dcm, tRNA-C38 C5-methylase DNMT2/TRDMT1 (COG0270; EC 2.1.1.204): SCD_RS15490 (WP_021035730.1, 391 aa)
  cytidine(38) in tRNA + S-adenosyl-L-methionine = 5-methylcytidine(38) in tRNA + S-adenosyl-L-homocysteine + H(+)
- CmoM, tRNA-U34 5-carboxymethoxyuridine methylase CmoM (COG2227; EC:2.1.1.-): SCD_RS01675 (WP_041673600.1, 699 aa), SCD_RS05065 (WP_009206188.1, 235 aa), SCD_RS06145 (WP_009205979.1, 174 aa), SCD_RS06510 (WP_148290750.1, 498 aa), SCD_RS14190 (WP_161626943.1, 305 aa), SCD_RS14710 (WP_009207267.1, 223 aa)
- TapT, tRNA-U47 aminocarboxypropyltransferase TapT (COG1187; EC:2.5.1.25): SCD_RS03420 (WP_009206523.1, 180 aa), SCD_RS07340 (WP_009205739.1, 366 aa), SCD_RS10170 (WP_009205063.1, 252 aa), SCD_RS11260 (WP_009205279.1, 240 aa), SCD_RS12950 (WP_009207622.1, 238 aa)
  a uridine in tRNA + S-adenosyl-L-methionine = a 3-[(3S)-3-amino-3-carboxypropyl]uridine in tRNA + S-methyl-5'-thioadenosine + H(+)
- TrmL, tRNA(Leu) C34 or U34 (ribose-2'-O)-methylase TrmL, contains SPOUT domain (COG0219; EC 2.1.1.207): SCD_RS13290 (WP_009207554.1, 154 aa)
  (1) cytidine(34) in tRNA + S-adenosyl-L-methionine = 2'-O-methylcytidine(34) in tRNA + S-adenosyl-L-homocysteine + H(+). (2) 5-carboxymethylaminomethyluridine(34) in tRNA(Leu) + S-adenosyl-L-methionine = 5-carboxymethylaminomethyl-2'-O-methyluridine(34) in tRNA(Leu) + S-adenosyl-L-homocysteine + H(+)
- TrmN6, tRNA1(Val) A37 N6-methylase TrmN6 (COG4123; EC 2.1.1.223): SCD_RS14260 (WP_161626945.1, 284 aa)
  adenosine(37) in tRNA1(Val) + S-adenosyl-L-methionine = N(6)-methyladenosine(37) in tRNA1(Val) + S-adenosyl-L-homocysteine + H(+)
- TrmO, tRNA (Thr-GGU) A37 N6-methylase (COG1720; EC 2.1.1.-): SCD_RS10250 (WP_009205079.1, 230 aa)
- Trm14, tRNA-G6 N2-methylase Trm14 (COG0116; EC 2.1.1.256): SCD_RS00765 (WP_009207050.1, 396 aa)
  guanosine(6) in tRNA + S-adenosyl-L-methionine = N(2)-methylguanosine(6) in tRNA + S-adenosyl-L-homocysteine + H(+)
- TruA, tRNA-U38,U39,U40 pseudouridine synthase TruA (COG0101; EC 5.4.99.12): SCD_RS04370 (WP_009206332.1, 261 aa)
  uridine(38/39/40) in tRNA = pseudouridine(38/39/40) in tRNA
- TruB, tRNA-U55 pseudouridine synthase TruB (COG0130; EC 5.4.99.25): SCD_RS08485 (WP_009205509.1, 302 aa)
  uridine(55) in tRNA = pseudouridine(55) in tRNA
- Tyw1, Wyosine [tRNA(Phe)-imidazoG37] synthetase (COG0731; EC 4.1.3.44): SCD_RS05250 (WP_009206153.1, 283 aa)
  N(1)-methylguanosine(37) in tRNA(Phe) + pyruvate + S-adenosyl-L-methionine = 4-demethylwyosine(37) in tRNA(Phe) + 5'-deoxyadenosine + L-methionine + CO2 + H2O
Not found in this genome: MiaE (COG4445), Bud32 (COG3642), Pcc1 (COG2892), Trm11 (COG1041), MnmC (COG4121), CCA1 (COG1746), Cgi121 (COG1617), Gcd14 (COG2519), Pus10 (COG1258), SEN2 (COG1676), Tan1 (COG1818), Thg1 (COG4021), TiaS (COG1571), TmcA (COG1444), TmcAL (COG1323), Trl1 (COG5324), Trm5 (COG2520), TrmFO (COG1206), CmoB (COG0500), TrmK (COG2384), TrmR (COG4122), TrmY (COG1901), Trm1 (COG1867), Trm10 (COG2419), TruD (COG0585), Tyw3 (COG1590),  (COG2117)
